(S)-3-hydroxy-3-methylglutaryl-CoA degradation in Propithecus coquereli

Class: Metabolic intermediate metabolism. Proteins placed by automatic annotation (unreviewed entries).

Sub-pathway: acetoacetate from (S)-3-hydroxy-3-methylglutaryl-CoA
Step 1 of 1: hydroxymethylglutaryl-CoA lyase (EC 4.1.3.4). Genes: ENSPCOG00000016006.1 (A0A2K6F5L4), ENSPCOG00000016623.1 (A0A2K6F8K7)
  (3S)-3-hydroxy-3-methylglutaryl-CoA = acetoacetate + acetyl-CoA [RHEA:24404]
